# Aminoacyl-tRNA biosynthesis - Cyphomyrmex costatus
KEGG pathway ccoa00970
Organism: Cyphomyrmex costatus (Eukaryotes > Animals > Insects > Hymenoptera)
Projected from a reference pathway through KEGG orthologs, so not all of it need apply to this organism.
Only part of this genome's gene assignments is listed here.
Class: Genetic Information Processing > Translation

[Reactions]
  L-Arginine => L-Arginyl-tRNA(Arg). ATP + L-Arginine + tRNA(Arg) <=> AMP + Diphosphate + L-Arginyl-tRNA(Arg) (R03646, EC 6.1.1.19). Catalysed by arginyl-tRNA synthetase: ArgRS (108782319).
  L-Asparaginyl-tRNA(Asn) => L-Aspartyl-tRNA(Asn). L-Asparaginyl-tRNA(Asn) + L-Glutamate + Orthophosphate + ADP <=> L-Aspartyl-tRNA(Asn) + L-Glutamine + ATP + H2O (R04212, EC 6.3.5.6). Catalysed by aspartyl-tRNA(Asn)/glutamyl-tRNA(Gln) amidotransferase subunit A: GatA (108772818); aspartyl-tRNA(Asn)/glutamyl-tRNA(Gln) amidotransferase subunit B: GatB (108772676); aspartyl-tRNA(Asn)/glutamyl-tRNA(Gln) amidotransferase subunit C: GatC (108775214).
  L-Glutamine => Glutaminyl-tRNA. ATP + L-Glutamine + tRNA(Gln) <=> AMP + Diphosphate + Glutaminyl-tRNA (R03652, EC 6.1.1.18). Catalysed by glutaminyl-tRNA synthetase: GlnRS (108780360).
  Glutaminyl-tRNA => L-Glutamyl-tRNA(Gln). Glutaminyl-tRNA + L-Glutamate + Orthophosphate + ADP <=> L-Glutamyl-tRNA(Gln) + L-Glutamine + ATP + H2O (R03905, EC 6.3.5.7). Catalysed by aspartyl-tRNA(Asn)/glutamyl-tRNA(Gln) amidotransferase subunit A: GatA; aspartyl-tRNA(Asn)/glutamyl-tRNA(Gln) amidotransferase subunit B: GatB; aspartyl-tRNA(Asn)/glutamyl-tRNA(Gln) amidotransferase subunit C: GatC.
  Glycine => Glycyl-tRNA(Gly). ATP + Glycine + tRNA(Gly) <=> AMP + Diphosphate + Glycyl-tRNA(Gly) (R03654, EC 6.1.1.14). Catalysed by glycyl-tRNA synthetase: GlyRS (108773186).
  L-Histidine => L-Histidyl-tRNA(His). ATP + L-Histidine + tRNA(His) <=> AMP + Diphosphate + L-Histidyl-tRNA(His) (R03655, EC 6.1.1.21). Catalysed by histidyl-tRNA synthetase: HisRS (108778454).
  L-Leucine => L-Leucyl-tRNA. ATP + L-Leucine + tRNA(Leu) <=> AMP + Diphosphate + L-Leucyl-tRNA (R03657, EC 6.1.1.4). Catalysed by leucyl-tRNA synthetase: LeuRS (108782318).
  L-Lysine => L-Lysyl-tRNA. ATP + L-Lysine + tRNA(Lys) <=> AMP + Diphosphate + L-Lysyl-tRNA (R03658, EC 6.1.1.6). Catalysed by lysyl-tRNA synthetase, class II: LysRS (108772042).
  L-Methionine => L-Methionyl-tRNA. ATP + L-Methionine + tRNA(Met) <=> AMP + Diphosphate + L-Methionyl-tRNA (R03659, EC 6.1.1.10). Catalysed by methionyl-tRNA synthetase: MetRS (108773657).
  L-Methionyl-tRNA + 10-Formyltetrahydrofolate <=> Tetrahydrofolate + N-Formylmethionyl-tRNA (R03940, EC 2.1.2.9). Catalysed by methionyl-tRNA formyltransferase: 108773644.
  L-Phenylalanine => L-Phenylalanyl-tRNA(Phe). ATP + L-Phenylalanine + tRNA(Phe) <=> AMP + Diphosphate + L-Phenylalanyl-tRNA(Phe) (R03660, EC 6.1.1.20). Catalysed by phenylalanyl-tRNA synthetase beta chain: beta-PheRS (108775332).
  L-Proline => L-Prolyl-tRNA(Pro). ATP + L-Proline + tRNA(Pro) <=> AMP + Diphosphate + L-Prolyl-tRNA(Pro) (R03661, EC 6.1.1.15). Catalysed by prolyl-tRNA synthetase: ProRS-m (108779580); bifunctional glutamyl/prolyl-tRNA synthetase: GluProRS (108772579).
  L-Serine => L-Seryl-tRNA(Ser). ATP + L-Serine + tRNA(Ser) <=> AMP + Diphosphate + L-Seryl-tRNA(Ser) (R03662, EC 6.1.1.11). Catalysed by seryl-tRNA synthetase: SerRS (108774819).
  L-Threonine => L-Threonyl-tRNA(Thr). ATP + L-Threonine + tRNA(Thr) <=> AMP + Diphosphate + L-Threonyl-tRNA(Thr) (R03663, EC 6.1.1.3). Catalysed by threonyl-tRNA synthetase: ThrRS (108777131).
  L-Tryptophan => L-Tryptophanyl-tRNA(Trp). ATP + L-Tryptophan + tRNA(Trp) <=> AMP + Diphosphate + L-Tryptophanyl-tRNA(Trp) (R03664, EC 6.1.1.2). Catalysed by tryptophanyl-tRNA synthetase: TrpRS (108776958).
  L-Aspartate => L-Aspartyl-tRNA(Asp). tRNA(Asp) + L-Aspartate + ATP <=> L-Aspartyl-tRNA(Asp) + Diphosphate + AMP (R05577, EC 6.1.1.12). Catalysed by aspartyl-tRNA synthetase: AspRS-m (108776048); aspartyl-tRNA synthetase: AspRS (108772260).
  L-Glutamate => L-Glutamyl-tRNA(Glu). tRNA(Glu) + L-Glutamate + ATP <=> L-Glutamyl-tRNA(Glu) + Diphosphate + AMP (R05578, EC 6.1.1.17). Catalysed by glutamyl-tRNA synthetase: GluRS-m (108773031); bifunctional glutamyl/prolyl-tRNA synthetase: GluProRS.
  L-Serine => L-Seryl-tRNA(Sec). ATP + L-Serine + tRNA(Sec) <=> AMP + Diphosphate + L-Seryl-tRNA(Sec) (R08218, EC 6.1.1.11). Catalysed by seryl-tRNA synthetase: SerRS.
  O-Phosphoseryl-tRNA(Sec) => L-Selenocysteinyl-tRNA(Sec). O-Phosphoseryl-tRNA(Sec) + Selenophosphoric acid + H2O <=> L-Selenocysteinyl-tRNA(Sec) + 2 Orthophosphate (R08224, EC 2.9.1.2). Catalysed by O-phospho-L-seryl-tRNASec:L-selenocysteinyl-tRNA synthase: SecS (108780766).
